Malonyl-CoA biosynthesis in Pseudonaja textilis

Class: Lipid metabolism. Proteins placed by automatic annotation (unreviewed entries).

Other members. Genes: ACACA (A0A670YVB8), ACACB (A0A670ZXS3)
